A KEGG organism pathway
Organism: Cellulomonas fimi (Prokaryotes > Bacteria > Actinomycetota > Cellulomonas)
Derived from the reference map by orthology, which does not show that the pathway is active here.

## Genes
Celf_2807: Glycosyl transferase, family 4, conserved region [K02851; EC 2.7.8.33, 2.7.8.35]
Celf_1418: serine O-acetyltransferase [K00640; EC 2.3.1.30]
Celf_3034: glycosyl transferase group 1 [K13658; EC 2.4.1.251]

This pathway is Exopolysaccharide biosynthesis - Cellulomonas fimi.
KEGG pathway cfi00543
Class: Metabolism > Glycan biosynthesis and metabolism

Extracellular polysaccharides or exopolysaccharides (EPS) are diverse macromolecules synthesized by microorganisms and secreted into the surrounding environment. Major parts of biofilms for bacterial communities are formed by exopolysaccharides, such as colonic acid, alginate, Psl polysaccharide, poly-N-acetyl-glucosamine and vibrio polysaccharide. Other examples of EPSs include amylovoran and stewartan in plant-pathogenic bacteria, as well as industrially used xanthan.
